L-lysine biosynthesis via DAP pathway in Komagataeibacter saccharivorans

Class: Amino-acid biosynthesis. Proteins placed by automatic annotation (unreviewed entries).

Sub-pathway: (S)-tetrahydrodipicolinate from L-aspartate
Step 1 of 4: aspartate kinase (EC 2.7.2.4). Genes: ask (CD178_02382, A0A347WE38)
  L-aspartate + ATP = 4-phospho-L-aspartate + ADP [RHEA:23776]
Step 2 of 4: aspartate-semialdehyde dehydrogenase (EC 1.2.1.11). Genes: asd2 (CD178_00970, A0A347WA74)
  L-aspartate 4-semialdehyde + phosphate + NADP(+) = 4-phospho-L-aspartate + NADPH + H(+) [RHEA:24284]
Step 3 of 4: 4-hydroxy-tetrahydrodipicolinate synthase (EC 4.3.3.7). Genes: dapA_2 (CD178_02411, A0A347WE66)
  L-aspartate 4-semialdehyde + pyruvate = (2S,4S)-4-hydroxy-2,3,4,5-tetrahydrodipicolinate + H2O + H(+) [RHEA:34171]
Step 4 of 4: 4-hydroxy-tetrahydrodipicolinate reductase (EC 1.17.1.8). Genes: dapB (CD178_01094, A0A347WAJ6)
  (S)-2,3,4,5-tetrahydrodipicolinate + NAD(+) + H2O = (2S,4S)-4-hydroxy-2,3,4,5-tetrahydrodipicolinate + NADH + H(+) [RHEA:35323]
  (S)-2,3,4,5-tetrahydrodipicolinate + NADP(+) + H2O = (2S,4S)-4-hydroxy-2,3,4,5-tetrahydrodipicolinate + NADPH + H(+) [RHEA:35331]

Sub-pathway: LL-2,6-diaminopimelate from (S)-tetrahydrodipicolinate (succinylase route)
Step 1 of 3: 2,3,4,5-tetrahydropyridine-2,6-dicarboxylate N-succinyltransferase (EC 2.3.1.117). Genes: dapD (CD178_00479, A0A347W8V4)
  (S)-2,3,4,5-tetrahydrodipicolinate + succinyl-CoA + H2O = (S)-2-succinylamino-6-oxoheptanedioate + CoA [RHEA:17325]
Step 3 of 3: succinyl-diaminopimelate desuccinylase (EC 3.5.1.18). Genes: dapE_1 (CD178_00478, A0A347W8V3)
  N-succinyl-(2S,6S)-2,6-diaminopimelate + H2O = (2S,6S)-2,6-diaminopimelate + succinate [RHEA:22608]

Sub-pathway: DL-2,6-diaminopimelate from LL-2,6-diaminopimelate
Step 1 of 1: diaminopimelate epimerase (EC 5.1.1.7). Genes: dapF (CD178_00620, A0A347W991)
  (2S,6S)-2,6-diaminopimelate = meso-2,6-diaminopimelate [RHEA:15393]

Sub-pathway: L-lysine from DL-2,6-diaminopimelate
Step 1 of 1: diaminopimelate decarboxylase (EC 4.1.1.20). Genes: lysA (CD178_00181, A0A347W818)
  meso-2,6-diaminopimelate + H(+) = L-lysine + CO2 [RHEA:15101]
